Organism: Oryza alta
Source: MapMan bin assignment (PLAZA 5.0)

Genes assigned to this bin (5):
GWHGAZTO007255 GWHGAZTO022890 GWHGAZTO033355 GWHGAZTO059594 GWHGAZTO082414

MapMan bin: Chromatin organisation > DNA methylation > RNA-independent DNA methylation > DNA chromomethylase (CMT)
Identifier: 12.5.2.4
Parent bin: Chromatin organisation > DNA methylation > RNA-independent DNA methylation
